A KEGG organism pathway
Organism: Agrobacterium cucumeris (Prokaryotes > Bacteria > Alphaproteobacteria > Agrobacterium)
Derived from the reference map by orthology, which does not show that the pathway is active here.

## Reactions
Phenol => 4-Hydroxybenzoate. 4-Hydroxybenzoate <=> Phenol + CO2 (R01238, EC 4.1.1.61). Catalysed by flavin prenyltransferase: KZ699_21955.
Crotonoyl-CoA => (S)-3-Hydroxybutanoyl-CoA. (S)-3-Hydroxybutanoyl-CoA <=> Crotonoyl-CoA + H2O (R03026, EC 4.2.1.17). Catalysed by enoyl-CoA hydratase: KZ699_14330.
Benzamide => Benzoate. Benzamide + H2O <=> Benzoate + Ammonia (R05590, EC 3.5.1.4). Catalysed by amidase: KZ699_24590.
2-Hydroxy-2-hydropyrone-4,6-dicarboxylate + NAD+ <=> 2-Pyrone-4,6-dicarboxylate + NADH + H+ (R04278, EC 1.1.1.312). Catalysed by 2-hydroxy-4-carboxymuconate semialdehyde hemiacetal dehydrogenase: KZ699_25075.
2-Hydroxy-2-hydropyrone-4,6-dicarboxylate + NADP+ <=> 2-Pyrone-4,6-dicarboxylate + NADPH + H+ (R04279, EC 1.1.1.312). Catalysed by 2-hydroxy-4-carboxymuconate semialdehyde hemiacetal dehydrogenase: KZ699_25075.

This pathway is Aminobenzoate degradation - Agrobacterium cucumeris.
KEGG pathway acuc00627
Class: Metabolism > Xenobiotics biodegradation and metabolism
